Pathway: Lysine degradation - Agromyces intestinalis
KEGG pathway ail00310
Organism: Agromyces intestinalis (Prokaryotes > Bacteria > Actinomycetota > Agromyces)
Projected from a reference pathway through KEGG orthologs, so not all of it need apply to this organism.
Only part of this genome's gene assignments is listed here.
Class: Metabolism > Amino acid metabolism

## Reactions
* 5-Aminopentanoate <=> 5-Oxopentanoate. 5-Aminopentanoate + 2-Oxoglutarate <=> 5-Oxopentanoate + L-Glutamate (R02274, EC 2.6.1.48). Catalysed by 4-aminobutyrate aminotransferase / (S)-3-amino-2-methylpropionate transaminase / 5-aminovalerate transaminase: gabT (FLP10_02510), gabT (FLP10_06205).
* 5-Oxopentanoate <=> Glutarate. 5-Oxopentanoate + NAD+ + H2O <=> Glutarate + NADH + H+ (R02401, EC 1.2.1.20). Catalysed by succinate-semialdehyde dehydrogenase / glutarate-semialdehyde dehydrogenase: FLP10_06200.
* Glutaryl-CoA => Crotonoyl-CoA. Glutaryl-CoA + Electron-transferring flavoprotein <=> Crotonoyl-CoA + Reduced electron-transferring flavoprotein + CO2 (R02488, EC 1.3.8.6). Catalysed by glutaryl-CoA dehydrogenase: FLP10_05975.
* Enzyme N6-(dihydrolipoyl)lysine => Enzyme N6-(lipoyl)lysine. Enzyme N6-(dihydrolipoyl)lysine + NAD+ <=> Enzyme N6-(lipoyl)lysine + NADH + H+ (R07618, EC 1.8.1.4). Catalysed by dihydrolipoyl dehydrogenase: lpdA (FLP10_00380), lpdA (FLP10_10320).
